# Lipid metabolism > sphingolipid biosynthesis > serine C-palmitoyltransferase complex > small regulatory subunit ssSPT

Organism: Calamus simplicifolius
Source: MapMan bin assignment (PLAZA 5.0)

Genes assigned to this bin (1):
- CALSI_Maker00043039

Identifier: 5.4.1.3
Parent bin: Lipid metabolism > sphingolipid biosynthesis > serine C-palmitoyltransferase complex
